MapMan bin: Protein translocation > mitochondrion > inner mitochondrion membrane TIM translocation system > component Pam18
Species: Capsicum annuum
Database: MapMan bin assignment (PLAZA 5.0)
Identifier: 23.2.3.2
Parent bin: Protein translocation > mitochondrion > inner mitochondrion membrane TIM translocation system

Genes assigned to this bin (2):
- CAN.G1676.5
- CAN.G933.5
